Organism: Homo sapiens

Components:
- KHNYN (Protein KHNYN, UniProt O15037)
- TKT (Transketolase, UniProt P29401)
- AASDH (Beta-alanine-activating enzyme, UniProt Q4L235)
- GREB1 (Protein GREB1, UniProt Q4ZG55)
- C9orf72 (Guanine nucleotide exchange factor C9orf72, UniProt Q96LT7)
- WDR41 (WD repeat-containing protein 41, UniProt Q9HAD4)

hu.MAP: huMAP3_11838.1
Evidence: machine learning method evidence used in automatic assertion (ECO:0008004)

Complex: Predicted complex AASDH-C9orf72-GREB1-KHNYN and others
Complex Portal accession: CPX-12657